One subsystem of EMBL GEMs Dictyoglomus turgidum DSM 6724, a genome-scale metabolic model of Dictyoglomus turgidum DSM 6724: 11 reactions and 9 genes.
The model file names no subsystems; reactions are grouped by the subsystem or pathway that their identifiers have in BiGG, VMH, KEGG or MetaCyc, so a group may be only a fragment of its pathway.

- L-Alanine + Glyoxylate ⇌ Glycine + Pyruvate in the cytosol. Alanine glyoxylate aminotransferase  irreversible (EC 2.6.1.44), encoded by YP_002351992.1.
- L-Serine + 5,6,7,8-Tetrahydrofolate ⇌ Glycine + H2O + 5,10-Methylenetetrahydrofolate in the cytosol. Glycine hydroxymethyltransferase, reversible (EC 2.1.2.1), encoded by YP_002352705.1.
- Acetyl-CoA + Glycine ⇌ L-2-Amino-3-oxobutanoate + CoA in the cytosol. Glycine C-acetyltransferase (EC 2.3.1.37), encoded by YP_002352598.1.
- NADP+ + D-Serine ⇌ 2-Aminomalonate semialdehyde + H+ + NADPH in the cytosol. D-serine dehydrogenase, encoded by YP_002353532.1.
- NADP+ + L-Serine ⇌ 2-Aminomalonate semialdehyde + H+ + NADPH in the cytosol. L-serine dehydrogenase (EC 1.1.1.276), encoded by YP_002353532.1.
- ATP + (R)-Glycerate → D-Glycerate 2-phosphate + ADP + H+ in the cytosol. Glycerate kinase (EC 2.7.1.31), no gene assigned.
- 3-Phospho-D-glycerate + NAD+ → 3-Phosphohydroxypyruvate + H+ + NADH in the cytosol. Phosphoglycerate dehydrogenase (EC 1.1.1.95), encoded by YP_002351991.1 or YP_002352138.1 or YP_002353661.1.
- 3-Phosphohydroxypyruvate + L-Glutamate → 2-Oxoglutarate + O-Phospho-L-serine in the cytosol. Phosphoserine transaminase (EC 2.6.1.52), no gene assigned.
- H2O + O-Phospho-L-serine → Phosphate + L-Serine in the cytosol. Phosphoserine phosphatase (L-serine) (EC 3.1.3.3), no gene assigned.
- L-Serine → Ammonium + Pyruvate in the cytosol. L-serine deaminase (EC 4.3.1.19), encoded by YP_002353382.1.
- NAD+ + L-Threonine → L-2-Amino-3-oxobutanoate + H+ + NADH in the cytosol. L-threonine dehydrogenase (EC 1.1.1.103), encoded by YP_002352362.1.

Genes: YP_002351992.1, YP_002353532.1, YP_002352705.1, YP_002352598.1, YP_002351991.1, YP_002352138.1, YP_002353661.1, YP_002353382.1, YP_002352362.1

Subsystem: Glycine and Serine Metabolism